L-proline biosynthesis in Saccharopolyspora flava

Class: Amino-acid biosynthesis. Proteins placed by automatic annotation (unreviewed entries).

Sub-pathway: L-glutamate 5-semialdehyde from L-glutamate
Step 1 of 2: glutamate 5-kinase (EC 2.7.2.11). Genes: proB (SAMN05660874_04383, A0A1I6TXJ0)
  L-glutamate + ATP = L-glutamyl 5-phosphate + ADP [RHEA:14877]
Step 2 of 2: glutamate-5-semialdehyde dehydrogenase (EC 1.2.1.41). Genes: proA (SAMN05660874_04379, A0A1I6TXP9)
  L-glutamate 5-semialdehyde + phosphate + NADP(+) = L-glutamyl 5-phosphate + NADPH + H(+) [RHEA:19541]

Sub-pathway: L-proline from L-glutamate 5-semialdehyde
Step 1 of 1: pyrroline-5-carboxylate reductase (EC 1.5.1.2). Genes: proC (SAMN05660874_01282, A0A1I6Q0T9)
  L-proline + NADP(+) = (S)-1-pyrroline-5-carboxylate + NADPH + 2 H(+) [RHEA:14109]
  L-proline + NAD(+) = (S)-1-pyrroline-5-carboxylate + NADH + 2 H(+) [RHEA:14105]

Not placed at a step:
Other members. Genes: SAMN05660874_02489 (A0A1I6RPX0)
